One subsystem of Gemmobacter-aquarius (paromita98/RECONSTRUCTION-OF-GENOME-SCALE-METABOLIC-MODEL), a genome-scale metabolic model of Paragemmobacter aquarius: 5 reactions.

reaction | equation | compartment | EC | gene rule | PMID
Putrescine:oxygen oxidoreductase (deaminating) | H2O + O2 + Putrescine => H2O2 + NH3 + 4-Aminobutanal | cytosol | 1.4.3.22 | - | -
1H-Imidazole-4-ethanamine:oxygen oxidoreductase (deaminating) (copper-containing) | H2O + O2 + Histamine => H2O2 + NH3 + Imidazole acetaldehyde | cytosol | 1.4.3.22 | - | -
Tryptamine:oxygen oxidoreductase(deaminating)(flavin-containing) | H2O + O2 + Tryptamine => H2O2 + NH3 + Indoleacetaldehyde | cytosol | 1.4.3.4, 1.4.3.9 | - | -
primary-amine oxidase | H2O + O2 + 1,3-Propanediamine => H2O2 + NH3 + 3-Aminopropanal | cytosol | 1.4.3.22 | - | -
rxn03639 | H2O + O2 + N-Methylputrescine => H2O2 + NH3 + 4-Methylaminobutanal | cytosol | 1.4.3.22 | - | -

Subsystem: N-methyl-Δ1-pyrrolinium cation biosynthesis